Alpha-ribazole biosynthesis in Chitinophaga silvisoli

Class: Nucleoside biosynthesis. Proteins placed by automatic annotation (unreviewed entries).

Sub-pathway: alpha-ribazole from 5,6-dimethylbenzimidazole
Step 1 of 2: nicotinate-nucleotide--dimethylbenzimidazole phosphoribosyltransferase (EC 2.4.2.21). Genes: cobT (DXN04_21225, A0A3E1NYF9)
  5,6-dimethylbenzimidazole + nicotinate beta-D-ribonucleotide = alpha-ribazole 5'-phosphate + nicotinate + H(+) [RHEA:11196]
